Organism: Waddlia chondrophila WSU 86-1044. Proteins placed by automatic annotation (unreviewed entries).

Sub-pathway: L-seryl-tRNA(Sec) from L-serine and tRNA(Sec)
Step 1 of 1: serine--tRNA ligase (EC 6.1.1.11). Genes: serS (wcw_1630, D6YSD0)
  tRNA(Sec) + L-serine + ATP = L-seryl-tRNA(Sec) + AMP + diphosphate + H(+) [RHEA:42580]
  tRNA(Ser) + L-serine + ATP = L-seryl-tRNA(Ser) + AMP + diphosphate + H(+) [RHEA:12292]

Pathway: selenocysteinyl-tRNA(Sec) biosynthesis (aminoacyl-trna biosynthesis) in Waddlia chondrophila WSU 86-1044.
